Target: Tpx2
Organism: Rattus norvegicus (translated from human by orthology)
Identifier: D3ZA78

Regulation collected from pathway and interaction resources:
Phosphorylation at Ser484 by Cdk5 [PhosphoSite, SIGNOR, Sparser; PMID 31272499]
Phosphorylation at Ser736 by Cdk1 [HPRD, PhosphoSite, phosphoELM]